# Tmcc3
Organism: Mus musculus (translated from human by orthology)
Evidence: text mining, prediction, high-throughput screens or automatic expansion of pathway diagrams; not curated as such by hand
Identifier: Q8R310
Protein name: Transmembrane and coiled-coil domain protein 3

Text-mined or predicted regulation:
1. E2f4 (Transcription factor E2F4) regulates transcription of Tmcc3 [HTRIdb, PAZAR, DoRothEA confidence D; PMID 17531812]
2. Transcription factors without a cited paper, each regulates transcription of Tmcc3: Cebpa, Ctcf, E2f1, Egr1, Esr1, Foxa1, Foxp1, Gata2, Gata3, Hnf4a, Mitf, Runx1, Stat1, Tal1, Tfap2c, Tp53 [PAZAR, DoRothEA confidence D]; Grhl2, Hnf1b, Klf6, Mafb, Pdx1, Six2, Znf750 [ReMap, DoRothEA confidence D]; Myod1 [JASPAR, ReMap, DoRothEA confidence C]